# Fluid shear stress and atherosclerosis - Ursus arctos (brown bear)
KEGG pathway uah05418
Organism: Ursus arctos (brown bear) (Eukaryotes > Animals > Mammals > Carnivora)
Genes are placed on KEGG's reference pathway by orthology. The organism may not use every step.
Class: Human Diseases > Cardiovascular disease

## Interactions and regulation (reference wiring, genes placed by orthology)
  Tetrahydrobiopterin is linked to NOS3 (relation type not given).
  NOS3 activates Nitric oxide.
  Heparan sulfate/Chondroitin sulfate/Hyaluronate binds GPC1 group (GPC1, SDC1, SDC2, SDC4).
  GPC1 group indirectly activates the complex of NOS3 + CAV1/CAV2/CAV3 + CALML4 group (CALML4, CALM3, PVALEF, CALM2, CALM1, CALML6, 113241090 [CALM], 113241128 [CALM], 113256068 [CALM]) + HSP90AB1/HSP90AA1/HSP90B1.
  Calcium cation indirectly activates NOS3.
  KEAP1 dissociates from NFE2L2.
  NFE2L2 induces expression of HMOX1, GSTM3 group (GSTM3, GSTO1, GSTO2, MGST2, MGST1, GSTA1, MGST3, GSTP1, 113244886 [GST], 113247021 [GST], 113247025 [GST], 113247073 [GST], 113247088 [GST], 113247089 [GST], 113261183 [GST], 113261185 [GST], 113261187 [GST], 113261188 [GST], 125280892 [GST], 125282883 [GST], 125282884 [GST], 130543420 [GST], 130543421 [GST], 113244018 [GSTP]), NQO1, SQSTM1, TXN2/TXN/113246818 [TXN], NOS3, NPPC, ASS1, THBD and PLAT.
  PECAM1 indirectly activates PIK3CB group (PIK3CB, PIK3CA, PIK3CD, PIK3R3, PIK3R1, PIK3R2).
  PIK3CB group indirectly activates AKT2/AKT3/AKT1 and ITGA2B/ITGAV/ITGB3.
  AKT2/AKT3/AKT1 activates NOS3 by phosphorylation.
  ITGA2B/ITGAV/ITGB3 activates SRC.
  SRC activates PTK2 by phosphorylation.
  PTK2 indirectly activates AKT2/AKT3/AKT1.
  PTK2 activates ARHGEF2.
  ARHGEF2 activates RHOA.
  RHOA activates ACTG1/ACTB.
  The complex of CDH5 + KDR + CTNNB1 indirectly activates PRKAA2/PRKAA1 and PIK3CB group.
  MAP2K5 activates MAPK7 by phosphorylation.
  MAPK7 activates NFE2L2 by phosphorylation.
  MEF2A/MEF2C induces expression of KLF2.
  KLF2 induces expression of HMOX1, GSTM3 group, NQO1, SQSTM1, TXN2/TXN/113246818 [TXN], NOS3, NPPC, ASS1, THBD and PLAT.
  KLF2 binds NFKB1/RELA.
  NFKB1/RELA induces expression of MMP2/MMP9, 113269768 [CTSL]/113269787 [CTSL]/113269880 [CTSL], 113268978 [CCL2], VCAM1, ICAM1, SELE, TNF, IL1A/IL1B, IFNG, PDGFA/PDGFB/113248512 [PDGFA], EDN1 and VEGFA.
  NFE2L2 indirectly activates DUSP1.
  DUSP1 inhibits MAPK8/MAPK9/MAPK10 and MAPK11 group (MAPK11, MAPK12, MAPK14, MAPK13) by phosphorylation.
  MAPK11 group activates FOS/JUN by phosphorylation.
  FOS/JUN induces expression of MMP2/MMP9, 113269768 [CTSL]/113269787 [CTSL]/113269880 [CTSL], 113268978 [CCL2], VCAM1, ICAM1, SELE, TNF, IL1A/IL1B, IFNG, PDGFA/PDGFB/113248512 [PDGFA], EDN1 and VEGFA.
  MAPK8/MAPK9/MAPK10 activates FOS/JUN by phosphorylation.
  The complex of CDH5 + PECAM1 + KDR indirectly activates ITGAV/ITGB3.
  ITGAV/ITGB3 indirectly activates NFKB1/RELA.
  TNFRSF1A indirectly activates MAP3K7 and MAP3K5.
  MAP3K7 activates IKBKG/CHUK/IKBKB by phosphorylation.
  IKBKG/CHUK/IKBKB indirectly activates NFKB1/RELA.
  MAP3K5 activates MAP2K4/MAP2K7 and MAP2K4/MAP2K6 by phosphorylation.
  MAP2K4/MAP2K6 activates MAPK11 group by phosphorylation.
  MAP2K4/MAP2K7 activates MAPK8/MAPK9/MAPK10 by phosphorylation.
  IL1R1/IL1R2 indirectly activates MAP3K7 and MAP3K5.
  TP53 binds SUMO2 group (SUMO2, SUMO1, SUMO3, 113256444 [SUMO], 113261046 [SUMO], 123000146 [SUMO], 123001265 [SUMO], 123001913 [SUMO]).
  BMP4 activates BMPR2 group (BMPR2, ACVR2A, ACVR2B, ACVR1, BMPR1A, BMPR1B).
  BMPR2 group indirectly activates the complex of NOX1 + 113252151 [CYBA] + NCF1 + NCF2 + RAC1/RAC2/RAC3.
  The complex of NOX1 + 113252151 [CYBA] + NCF1 + NCF2 + RAC1/RAC2/RAC3 indirectly activates Superoxide.
  Peroxynitrite indirectly activates PRKCZ.
  PRKCZ inhibits MAPK7 by phosphorylation.
  PRKCZ binds PIAS4.
  The complex of PIAS4 + PRKCZ activates the complex of TP53 + SUMO2 group.
  TP53 indirectly inhibits BCL2.

## Genes
  NQO1 (113252434): NAD(P)H dehydrogenase [quinone] 1 [K00355; EC 1.6.5.2]
  HMOX1 (113256008): heme oxygenase 1 [K00510; EC 1.14.14.18]
  113244886: glutathione S-transferase Mu 1 isoform X1 [K00799; EC 2.5.1.18]
  GSTM3 (113244917): glutathione S-transferase Mu 3 isoform X2 [K00799; EC 2.5.1.18]
  113247021: glutathione S-transferase theta-3-like [K00799; EC 2.5.1.18]
  113247025: glutathione S-transferase theta-1 [K00799; EC 2.5.1.18]
  113247073: glutathione S-transferase theta-2B-like isoform X1 [K00799; EC 2.5.1.18]
  113247088: glutathione S-transferase theta-4-like isoform X5 [K00799; EC 2.5.1.18]
  113247089: glutathione S-transferase theta-1-like isoform X2 [K00799; EC 2.5.1.18]
  GSTO1 (113251904): glutathione S-transferase omega-1 isoform X2 [K00799; EC 2.5.1.18]
  GSTO2 (113251905): glutathione S-transferase omega-2 [K00799; EC 2.5.1.18]
  MGST2 (113255690): microsomal glutathione S-transferase 2 isoform X2 [K00799; EC 2.5.1.18]
  MGST1 (113257838): microsomal glutathione S-transferase 1 isoform X2 [K00799; EC 2.5.1.18]
  113261183: glutathione S-transferase A4 [K00799; EC 2.5.1.18]
  113261185: glutathione S-transferase A4-like [K00799; EC 2.5.1.18]
  GSTA1 (113261186): glutathione S-transferase A1 [K00799; EC 2.5.1.18]
  113261187: glutathione S-transferase A3-like isoform X2 [K00799; EC 2.5.1.18]
  113261188: glutathione S-transferase-like [K00799; EC 2.5.1.18]
  MGST3 (113268693): microsomal glutathione S-transferase 3 [K00799; EC 2.5.1.18]
  125280892: glutathione S-transferase Mu 4 isoform X2 [K00799; EC 2.5.1.18]
  125282883: glutathione S-transferase Mu 1-like [K00799; EC 2.5.1.18]
  125282884: glutathione S-transferase Mu 1-like [K00799; EC 2.5.1.18]
  130543420: glutathione S-transferase Mu 1-like [K00799; EC 2.5.1.18]
  130543421: glutathione S-transferase Mu 1-like [K00799; EC 2.5.1.18]
  PIK3CB (113253989): phosphatidylinositol 4,5-bisphosphate 3-kinase catalytic subunit beta isoform isoform X1 [K00922; EC 2.7.1.153]
  PIK3CA (113254799): phosphatidylinositol 4,5-bisphosphate 3-kinase catalytic subunit alpha isoform [K00922; EC 2.7.1.153]
  PIK3CD (113270537): phosphatidylinositol 4,5-bisphosphate 3-kinase catalytic subunit delta isoform isoform X1 [K00922; EC 2.7.1.153]
  PLAT (113245571): tissue-type plasminogen activator [K01343; EC 3.4.21.68]
  113269768: procathepsin L [K01365; EC 3.4.22.15]
  113269787: procathepsin L-like [K01365; EC 3.4.22.15]
  113269880: procathepsin L-like [K01365; EC 3.4.22.15]
  MMP2 (113252249): 72 kDa type IV collagenase [K01398; EC 3.4.24.24]
  MMP9 (113258671): matrix metalloproteinase-9 [K01403; EC 3.4.24.35]
  ASS1 (113266522): argininosuccinate synthase [K01940; EC 6.3.4.5]
  CTNNB1 (113253816): catenin beta-1 [K02105]
  BCL2 (113253490): apoptosis regulator Bcl-2 isoform X3 [K02161]
  CALML4 (113240902): calmodulin-like protein 4 isoform X1 [K02183]
  113241090: calmodulin-like [K02183]
  113241128: calmodulin-like protein 3 [K02183]
  CALM3 (113243394): calmodulin-3 [K02183]
  PVALEF (113244529): parvalbumin-like EF-hand-containing protein isoform X1 [K02183]
  CALM2 (113245972): calmodulin-2 [K02183]
  113256068: calmodulin-like [K02183]
  CALM1 (113267365): calmodulin-1 isoform X2 [K02183]
  CALML6 (113270682): calmodulin-like protein 6 [K02183]
  NFKB1 (113263101): nuclear factor NF-kappa-B p105 subunit isoform X3 [K02580]
  PIK3R3 (113254730): phosphatidylinositol 3-kinase regulatory subunit gamma isoform X2 [K02649]
  PIK3R1 (113255266): phosphatidylinositol 3-kinase regulatory subunit alpha isoform X1 [K02649]
  PIK3R2 (113256705): phosphatidylinositol 3-kinase regulatory subunit beta [K02649]
  TNF (113243711): tumor necrosis factor [K03156]
  TNFRSF1A (113257988): tumor necrosis factor receptor superfamily member 1A isoform X1 [K03158]
  113246818: thioredoxin [K03671]
  TXN2 (113255991): thioredoxin [K03671]
  TXN (113260332): thioredoxin [K03671]
  THBD (113246768): thrombomodulin [K03907]
  HSP90AB1 (113261246): heat shock protein HSP 90-beta [K04079]
  HSP90AA1 (113267248): heat shock protein HSP 90-alpha [K04079]
  113248512: platelet-derived growth factor subunit A isoform X1 [K04359]
  PDGFA (113248525): platelet-derived growth factor subunit A isoform X1 [K04359]
  FOS (113270317): protein c-Fos [K04379]
  IL1A (113268160): interleukin-1 alpha [K04383]
  IL1R1 (113247336): interleukin-1 receptor type 1 isoform X1 [K04386]
  IL1R2 (113247309): interleukin-1 receptor type 2 isoform X1 [K04387]
  RAC1 (113267943): ras-related C3 botulinum toxin substrate 1 isoform X2 [K04392]
  MAP3K5 (113259481): mitogen-activated protein kinase kinase kinase 5 [K04426; EC 2.7.11.25]
  MAP3K7 (113264818): mitogen-activated protein kinase kinase kinase 7 isoform X1 [K04427; EC 2.7.11.25]
  MAP2K4 (113271224): dual specificity mitogen-activated protein kinase kinase 4 isoform X2 [K04430; EC 2.7.12.2]
  MAP2K7 (113242915): dual specificity mitogen-activated protein kinase kinase 7 isoform X1 [K04431; EC 2.7.12.2]
  MAP2K6 (113265227): dual specificity mitogen-activated protein kinase kinase 6 isoform X2 [K04433; EC 2.7.12.2]
  MAPK8 (113243106): mitogen-activated protein kinase 8 isoform X2 [K04440; EC 2.7.11.24]
  MAPK9 (113261548): mitogen-activated protein kinase 9 isoform X1 [K04440; EC 2.7.11.24]
  MAPK10 (113263180): mitogen-activated protein kinase 10 isoform X1 [K04440; EC 2.7.11.24]
  MAPK11 (113241613): mitogen-activated protein kinase 11 [K04441; EC 2.7.11.24]
  MAPK12 (113241615): mitogen-activated protein kinase 12 [K04441; EC 2.7.11.24]
  MAPK14 (113243852): mitogen-activated protein kinase 14 isoform X1 [K04441; EC 2.7.11.24]
  MAPK13 (113243854): mitogen-activated protein kinase 13 [K04441; EC 2.7.11.24]
  JUN (113254611): transcription factor Jun [K04448]
  TP53 (113271152): cellular tumor antigen p53 isoform X1 [K04451]
  MEF2C (113255121): myocyte-specific enhancer factor 2C isoform X1 [K04454]
  AKT2 (113243572): RAC-beta serine/threonine-protein kinase isoform X2 [K04456; EC 2.7.11.1]
  AKT3 (113262966): RAC-gamma serine/threonine-protein kinase isoform X1 [K04456; EC 2.7.11.1]
  AKT1 (113267192): RAC-alpha serine/threonine-protein kinase isoform X1 [K04456; EC 2.7.11.1]
  MAP2K5 (113240899): dual specificity mitogen-activated protein kinase kinase 5 isoform X2 [K04463; EC 2.7.12.2]
  MAPK7 (113271274): mitogen-activated protein kinase 7 [K04464; EC 2.7.11.24]
  CHUK (113251823): inhibitor of nuclear factor kappa-B kinase subunit alpha isoform X1 [K04467; EC 2.7.11.10]
  RHOA (113256876): transforming protein RhoA [K04513]
  IL1B (113242506): interleukin-1 beta [K04519]
  BMP4 (113242361): bone morphogenetic protein 4 [K04662]
  ACVR2A (113250906): activin receptor type-2A [K04670; EC 2.7.11.30]
  BMPR2 (113250576): bone morphogenetic protein receptor type-2 [K04671; EC 2.7.11.30]
  BMPR1A (113259247): bone morphogenetic protein receptor type-1A [K04673; EC 2.7.11.30]
  ACVR1 (113250864): activin receptor type-1 [K04675; EC 2.7.11.30]
  IFNG (113256304): interferon gamma [K04687]
  RELA (113244102): LOW QUALITY PROTEIN: transcription factor p65 [K04735]
  TRPV4 (113267094): transient receptor potential cation channel subfamily V member 4 [K04973]
  KDR (113262503): vascular endothelial growth factor receptor 2 isoform X1 [K05098; EC 2.7.10.1]
  VEGFA (113261040): LOW QUALITY PROTEIN: vascular endothelial growth factor A [K05448]
  NFE2L2 (113250729): nuclear factor erythroid 2-related factor 2 isoform X1 [K05638]
  ACTG1 (113244519): actin, cytoplasmic 2 isoform X2 [K05692]
  ACTB (113267965): LOW QUALITY PROTEIN: actin, cytoplasmic 1 [K05692]
  SRC (113258578): proto-oncogene tyrosine-protein kinase Src [K05704; EC 2.7.10.2]
  PTK2 (113248466): focal adhesion kinase 1 isoform X1 [K05725; EC 2.7.10.2]
  SDC1 (113270259): syndecan-1 [K06257]
  CAV1 (113263202): caveolin-1 isoform X1 [K06278]
  PECAM1 (113265271): platelet endothelial cell adhesion molecule isoform X1 [K06471]
  ITGA2B (113265351): integrin alpha-IIb [K06476]
  ITGAV (113250684): integrin alpha-V isoform X3 [K06487]
  ICAM1 (113242979): intercellular adhesion molecule 1 [K06490]
  ITGB3 (113265309): integrin beta-3 isoform X1 [K06493]
  SELE (113262855): E-selectin [K06494]
  VCAM1 (113254345): vascular cell adhesion protein 1 isoform X1 [K06527]
  CDH5 (113252324): cadherin-5 [K06533]
  PRKAA2 (113254619): 5'-AMP-activated protein kinase catalytic subunit alpha-2 [K07198; EC 2.7.11.31]
  PRKAA1 (113260929): 5'-AMP-activated protein kinase catalytic subunit alpha-1 isoform X1 [K07198; EC 2.7.11.31]
  IKBKB (113245546): inhibitor of nuclear factor kappa-B kinase subunit beta isoform X2 [K07209; EC 2.7.11.10]
  IKBKG (113247832): NF-kappa-B essential modulator isoform X1 [K07210]
  RAC2 (113241811): ras-related C3 botulinum toxin substrate 2 [K07860]
  RAC3 (113244670): ras-related C3 botulinum toxin substrate 3 isoform X1 [K07861]
  NOX1 (113244341): NADPH oxidase 1 [K08008]
  113252151: cytochrome b-245 light chain isoform X1 [K08009]
  NCF2 (113262736): neutrophil cytosol factor 2 [K08010]
  NCF1 (113267772): neutrophil cytosol factor 1 [K08011]
  GPC1 (113249723): glypican 1 [K08107]
  MEF2A (113263641): myocyte-specific enhancer factor 2A isoform X2 [K09260]
  HSP90B1 (113256067): endoplasmin [K09487]
  KEAP1 (113242989): kelch-like ECH-associated protein 1 [K10456]
  SUMO2 (113244647): small ubiquitin-related modifier 2 [K12160]
  SUMO1 (113250579): small ubiquitin-related modifier 1 [K12160]
  SUMO3 (113251043): small ubiquitin-related modifier 3 isoform X2 [K12160]
  113256444: LOW QUALITY PROTEIN: small ubiquitin-related modifier 2-like [K12160]
  113261046: small ubiquitin-related modifier 2-like [K12160]
  123000146: small ubiquitin-related modifier 1-like [K12160]
  123001265: small ubiquitin-related modifier 2-like [K12160]
  123001913: small ubiquitin-related modifier 2-like [K12160]
  NPPC (113248547): natriuretic peptide C [K12336]
  ARHGEF2 (113245255): rho guanine nucleotide exchange factor 2 isoform X1 [K12791]
  CAV2 (113263196): caveolin-2 [K12958]
  CAV3 (113256564): caveolin-3 [K12959]
  NOS3 (113241474): nitric oxide synthase, endothelial isoform X2 [K13242; EC 1.14.13.39]
  BMPR1B (113263130): bone morphogenetic protein receptor type-1B isoform X1 [K13578; EC 2.7.11.30]
  ACVR2B (113253788): activin receptor type-2B isoform X3 [K13596; EC 2.7.11.30]
  SQSTM1 (113261555): sequestosome-1 [K14381]
  113268978: C-C motif chemokine 2 [K14624]
  PIAS4 (113242820): LOW QUALITY PROTEIN: E3 SUMO-protein ligase PIAS4 [K16065; EC 2.3.2.27]
  SDC2 (113252905): syndecan-2 [K16336]
  SDC4 (113258649): syndecan 4 [K16338]
  EDN1 (113264459): endothelin-1 [K16366]
  PDGFB (113241764): platelet-derived growth factor subunit B isoform X1 [K17386]
  KLF2 (113256645): Krueppel-like factor 2 [K17845]
  PRKCZ (113270615): protein kinase C zeta type isoform X1 [K18952; EC 2.7.11.13]
  DUSP1 (113264095): dual specificity protein phosphatase 1 [K21278; EC 3.1.3.16, 3.1.3.48]
  113244018: glutathione S-transferase P isoform X1 [K23790; EC 2.5.1.18]
  GSTP1 (113244019): glutathione S-transferase P [K23790; EC 2.5.1.18]
